L-valine degradation in Naegleria fowleri

Class: Amino-acid degradation. Proteins placed by automatic annotation (unreviewed entries).

Member: 3-hydroxyisobutyrate dehydrogenase (EC 1.1.1.31). Genes: FDP41_001293 (A0A6A5C281)
  3-hydroxy-2-methylpropanoate + NAD(+) = 2-methyl-3-oxopropanoate + NADH + H(+) [RHEA:17681]
